Menaquinone biosynthesis in Alligator mississippiensis

Class: Quinol/quinone metabolism. Proteins placed by automatic annotation (unreviewed entries).

Member: 4-hydroxybenzoate polyprenyltransferase (EC 2.5.1.39). Genes: UBIAD1 (Y1Q_0006057, A0A151N4C1)
  menadiol + (2E,6E,10E)-geranylgeranyl diphosphate = menaquinol-4 + diphosphate [RHEA:74083]
  all-trans-decaprenyl diphosphate + 4-hydroxybenzoate = 4-hydroxy-3-(all-trans-decaprenyl)benzoate + diphosphate [RHEA:44564]
